LPS O-antigen biosynthesis in Acinetobacter parvus DSM 16617 = CIP 108168

Class: Bacterial outer membrane biogenesis. Proteins placed by automatic annotation (unreviewed entries).

Member: dTDP-4-dehydrorhamnose reductase (EC 1.1.1.133). Genes: F988_00090 (N8QFW5)
  dTDP-beta-L-rhamnose + NADP(+) = dTDP-4-dehydro-beta-L-rhamnose + NADPH + H(+) [RHEA:21796]
